Riboflavin biosynthesis in Ferroacidibacillus organovorans

Class: Cofactor biosynthesis. Proteins placed by automatic annotation (unreviewed entries).

Sub-pathway: 2-hydroxy-3-oxobutyl phosphate from D-ribulose 5-phosphate
Step 1 of 1: 3,4-dihydroxy-2-butanone-4-phosphate synthase (EC 4.1.99.12); GTP cyclohydrolase II (EC 3.5.4.25). Genes: ribBA (ATW55_09055, A0A117SXV4), ribBA (B2M26_07065, A0A1V4EUJ9)
  D-ribulose 5-phosphate = (2S)-2-hydroxy-3-oxobutyl phosphate + formate + H(+) [RHEA:18457]
  GTP + 4 H2O = 2,5-diamino-6-hydroxy-4-(5-phosphoribosylamino)-pyrimidine + formate + 2 phosphate + 3 H(+) [RHEA:23704]

Sub-pathway: 5-amino-6-(D-ribitylamino)uracil from GTP
Step 2 of 4: diaminohydroxyphosphoribosylaminopyrimidine deaminase (EC 3.5.4.26); 5-amino-6-(5-phosphoribosylamino)uracil reductase (EC 1.1.1.193). Genes: ATW55_09065 (A0A101XQW9), B2M26_07075 (A0A1V4EUK1)
  2,5-diamino-6-hydroxy-4-(5-phosphoribosylamino)-pyrimidine + H2O + H(+) = 5-amino-6-(5-phospho-D-ribosylamino)uracil + NH4(+) [RHEA:21868]
  5-amino-6-(5-phospho-D-ribitylamino)uracil + NADP(+) = 5-amino-6-(5-phospho-D-ribosylamino)uracil + NADPH + H(+) [RHEA:17845]

Sub-pathway: riboflavin from 2-hydroxy-3-oxobutyl phosphate and 5-amino-6-(D-ribitylamino)uracil
Step 1 of 2: 6,7-dimethyl-8-ribityllumazine synthase (EC 2.5.1.78). Genes: ribH (ATW55_09050, A0A117SXV0), ribH (B2M26_07060, A0A162T444)
  (2S)-2-hydroxy-3-oxobutyl phosphate + 5-amino-6-(D-ribitylamino)uracil = 6,7-dimethyl-8-(1-D-ribityl)lumazine + phosphate + 2 H2O + H(+) [RHEA:26152]
